GMP biosynthesis in Aggregatibacter segnis ATCC 33393

Class: Purine metabolism. Proteins placed by automatic annotation (unreviewed entries).

Sub-pathway: GMP from XMP (L-Gln route)
Step 1 of 1: GMP synthase (glutamine-hydrolyzing) (EC 6.3.5.2). Genes: guaA (HMPREF9064_1127, E6KY95)
  XMP + L-glutamine + ATP + H2O = GMP + L-glutamate + AMP + diphosphate + 2 H(+) [RHEA:11680]
